Organism: Arabidopsis thaliana
Source: MapMan bin assignment (Mercator4 X4, Ensembl Plants 39)

Genes assigned to this bin (2):
- AT1G72180 (Leucine-rich receptor-like protein kinase family protein)
- XIP1 (Leucine-rich repeat transmembrane protein kinase family protein)

MapMan bin: Phytohormones > signalling peptides > NCRP (non-cysteine-rich-peptide) category > CEP family > CEPR peptide receptor
Identifier: 11.10.1.3.2
Parent bin: Phytohormones > signalling peptides > NCRP (non-cysteine-rich-peptide) category > CEP family
